Ubiquinone biosynthesis in Morus notabilis

Class: Cofactor biosynthesis. Proteins placed by automatic annotation (unreviewed entries).

Member: 2-methoxy-6-polyprenyl-1,4-benzoquinol methylase (EC 2.1.1.201). Genes: COQ5 (L484_009209, W9SUN1)
  a 2-methoxy-6-(all-trans-polyprenyl)benzene-1,4-diol + S-adenosyl-L-methionine = a 5-methoxy-2-methyl-3-(all-trans-polyprenyl)benzene-1,4-diol + S-adenosyl-L-homocysteine + H(+) [RHEA:28286]
Member: 3-demethylubiquinol 3-O-methyltransferase (EC 2.1.1.64); polyprenyldihydroxybenzoate methyltransferase (EC 2.1.1.114). Genes: COQ3 (L484_020927, W9QLG7)
  a 3-demethylubiquinol + S-adenosyl-L-methionine = a ubiquinol + S-adenosyl-L-homocysteine + H(+) [RHEA:44380]
  a 3-demethylubiquinone + S-adenosyl-L-methionine = a ubiquinone + S-adenosyl-L-homocysteine [RHEA:81215]
  a 3,4-dihydroxy-5-(all-trans-polyprenyl)benzoate + S-adenosyl-L-methionine = a 4-hydroxy-3-methoxy-5-(all-trans-polyprenyl)benzoate + S-adenosyl-L-homocysteine + H(+) [RHEA:44452]
Member: 4-hydroxybenzoate polyprenyltransferase (EC 2.5.1.39). Genes: L484_014093 (W9RC61)
  an all-trans-polyprenyl diphosphate + 4-hydroxybenzoate = a 4-hydroxy-3-(all-trans-polyprenyl)benzoate + diphosphate [RHEA:44504]
Member: 4-hydroxy-3-methoxy-5-polyprenylbenzoate decarboxylase (EC 4.1.1.130). Genes: L484_026439 (W9RAI6)
  a 4-hydroxy-3-methoxy-5-(all-trans-polyprenyl)benzoate + H(+) = a 2-methoxy-6-(all-trans-polyprenyl)phenol + CO2 [RHEA:81179]
Member: 2-methoxy-6-polyprenylphenol 4-hydroxylase (EC 1.14.15.46); 4-hydroxy-3-polyprenylbenzoate 5-hydroxylase (EC 1.14.15.45). Genes: COQ6 (L484_003079, W9SIZ8)
  a 2-methoxy-6-(all-trans-polyprenyl)phenol + 2 reduced [2Fe-2S]-[ferredoxin] + O2 + 2 H(+) = a 2-methoxy-6-(all-trans-polyprenyl)benzene-1,4-diol + 2 oxidized [2Fe-2S]-[ferredoxin] + H2O [RHEA:81183]
  a 4-hydroxy-3-(all-trans-polyprenyl)benzoate + 2 reduced [2Fe-2S]-[ferredoxin] + O2 + 2 H(+) = a 3,4-dihydroxy-5-(all-trans-polyprenyl)benzoate + 2 oxidized [2Fe-2S]-[ferredoxin] + H2O [RHEA:81195]
Other members. Genes: L484_003546 (W9RUP4)
